# Carbapenem biosynthesis - Actinobacillus lignieresii
KEGG pathway alig00332
Organism: Actinobacillus lignieresii (Prokaryotes > Bacteria > other Gammaproteobacteria > Actinobacillus)
The steps and any description are KEGG's general ones. This genome's genes are matched to them by orthology.
Class: Metabolism > Biosynthesis of other secondary metabolites

[Reactions]
* L-Glutamate => L-Glutamyl 5-phosphate. ATP + L-Glutamate <=> ADP + L-Glutamyl 5-phosphate (R00239, EC 2.7.2.11). Catalysed by glutamate 5-kinase: proB (NCTC10568_00412).
* L-Glutamyl 5-phosphate => L-Glutamate 5-semialdehyde. L-Glutamate 5-semialdehyde + Orthophosphate + NADP+ <=> L-Glutamyl 5-phosphate + NADPH + H+ (R03313, EC 1.2.1.41). Catalysed by glutamate-5-semialdehyde dehydrogenase: proA (NCTC10568_02350).
